Organism: Brassica napus
Source: MapMan bin assignment (PLAZA 5.0)

Genes assigned to this bin (4):
A03p36640, C03p44280, C05p57470, A05p38580

MapMan bin: Protein translocation > peroxisome > importomer translocation system > receptor export system > PEX1-PEX6 membrane anchor component PEX26
Identifier: 23.4.1.5.2
Parent bin: Protein translocation > peroxisome > importomer translocation system > receptor export system
